UDP-alpha-D-glucuronate biosynthesis in Flavobacterium rivulicola

Class: Nucleotide-sugar biosynthesis. Proteins placed by automatic annotation (unreviewed entries).

Sub-pathway: UDP-alpha-D-glucuronate from UDP-alpha-D-glucose
Step 1 of 1: UDP-glucose 6-dehydrogenase (EC 1.1.1.22). Genes: HKT18_09960 (A0A7Y3VZA4)
  UDP-alpha-D-glucose + 2 NAD(+) + H2O = UDP-alpha-D-glucuronate + 2 NADH + 3 H(+) [RHEA:23596]
